Folate biosynthesis in Chlamydomonas reinhardtii
Subsystem of Path2Models BMID000000140487, a genome-scale metabolic model of Chlamydomonas reinhardtii. It holds 12 reactions and 10 genes.
The model assigns no subsystems; reactions are grouped by the KEGG pathway of their KEGG reaction, so a group may be only a fragment of its pathway. Arrows are two-way because the pipeline did not curate directions.

1. dihydrofolate:NAD+ oxidoreductase (MNXR14999_i), EC 1.5.1.3
   H(+) + NADH(2-) + folate ⇌ dihydrofolate(2-) + NAD(+)  (intracellular)
   Genes: CHLRE_17g715900v5 [CHLREDRAFT_139742]

2. 5,6,7,8-tetrahydrofolate:NAD+ oxidoreductase (MNXR14705_i), EC 1.5.1.3
   H(+) + NADH(2-) + dihydrofolate(2-) ⇌ (6S)-5,6,7,8-tetrahydrofolate + NAD(+)  (intracellular)
   Genes: CHLRE_17g715900v5 [CHLREDRAFT_139742]

3. 5,6,7,8-tetrahydrofolate:NAD+ oxidoreductase (MNXR14706_i), EC 1.5.1.3
   2 H(+) + 2 NADH(2-) + folate ⇌ (6S)-5,6,7,8-tetrahydrofolate + 2 NAD(+)  (intracellular)
   Genes: CHLRE_17g715900v5 [CHLREDRAFT_139742]

4. 5,6,7,8-tetrahydrofolate:NADP+ oxidoreductase (MNXR1561_i), EC 1.5.1.3
   H(+) + dihydrofolate(2-) + NADPH ⇌ NADP(+) + (6S)-5,6,7,8-tetrahydrofolate  (intracellular)
   Genes: CHLRE_17g715900v5 [CHLREDRAFT_139742]

5. dihydrofolate:NADP+ oxidoreductase (MNXR2269_i), EC 1.5.1.3
   H(+) + NADPH + folate ⇌ dihydrofolate(2-) + NADP(+)  (intracellular)
   Genes: CHLRE_17g715900v5 [CHLREDRAFT_139742]

6. 5,6,7,8-tetrahydrofolate:NADP+ oxidoreductase (MNXR14707_i), EC 1.5.1.3
   2 H(+) + 2 NADPH + folate ⇌ 2 NADP(+) + (6S)-5,6,7,8-tetrahydrofolate  (intracellular)
   Genes: CHLRE_17g715900v5 [CHLREDRAFT_139742]

7. tetrahydropteroyl-poly-gamma-glutamate gamma-glutamylhydrolase (MNXR59617_i), EC 3.4.19.9
   (6S)-5,6,7,8-tetrahydrofolate + L-glutamate ⇌ Tetrahydrofolyl-[Glu](n) + H2O  (intracellular)
   Genes: CHLRE_06g275050v5 [CHLREDRAFT_187002]

8. chorismate:L-glutamine aminotransferase (MNXR30623_i), EC 2.6.1.85
   chorismate(2-) + L-glutamine zwitterion ⇌ 4-amino-4-deoxychorismate(1-) + L-glutamate  (intracellular)
   Genes: CHLRE_03g181400v5 [CHLREDRAFT_123116]

9. 2-Amino-4-hydroxy-6-(erythro-1,2,3-trihydroxypropyl) dihydropteridine triphosphate phosphohydrolase (alkaline optimum) (MNXR603_i), EC 3.1.3.1
   3 H2O + 7,8-dihydroneopterin 3'-triphosphate(4-) ⇌ 2 H(+) + 3 phosphate + 7,8-dihydroneopterin  (intracellular)
   Genes: CHLRE_07g321350v5 [CHLREDRAFT_142797] or CHLRE_05g239850v5 [CHLREDRAFT_196515]

10. 2-amino-4-hydroxy-6-(D-erythro-1,2,3-trihydroxypropyl)-7,8-dihydropteridine glycolaldehyde-lyase (MNXR1567_i), EC 4.1.2.25
   7,8-dihydroneopterin ⇌ glycolaldehyde + 2-amino-6-(hydroxymethyl)-7,8-dihydropteridin-4-ol  (intracellular)
   Genes: CHLRE_02g097450v5 [CHLREDRAFT_155610]

11. GTP 8,9-lyase (cyclic pyranopterin monophosphate-forming) (MNXR61132_i), EC 4.1.99.18
   H2O + GTP ⇌ diphosphate(3-) + cyclic pyranopterin monophosphate hydrate  (intracellular)
   Genes: CHLRE_13g602901v5 [CHLREDRAFT_106419] or CHLRE_08g361050v5 [CHLREDRAFT_175536]

12. R09395 (MNXR61133_i)
   cyclic pyranopterin monophosphate hydrate + 2 a sulfur acceptor ⇌ Molybdopterin  (intracellular)
   Genes: CHLRE_08g382545v5 [CHLREDRAFT_109356] or CHLRE_07g322250v5 [CHLREDRAFT_98436]

Genes: CHLRE_17g715900v5, CHLRE_03g181400v5, CHLRE_02g097450v5, CHLRE_06g275050v5, CHLRE_07g321350v5, CHLRE_05g239850v5, CHLRE_13g602901v5, CHLRE_08g361050v5, CHLRE_08g382545v5, CHLRE_07g322250v5